Organism: Aegilops tauschii
Source: MapMan bin assignment (PLAZA 5.0)

Genes assigned to this bin (2):
- AET4Gv20229300
- AET6Gv20620800

MapMan bin: Cell cycle organisation > mitosis and meiosis > meiotic recombination > meiotic crossover > class I interference-sensitive crossover pathway > SHOC1-PTD heterodimer > endonuclease component SHOC1/ZIP2
Identifier: 13.3.5.5.1.4.2
Parent bin: Cell cycle organisation > mitosis and meiosis > meiotic recombination > meiotic crossover > class I interference-sensitive crossover pathway > SHOC1-PTD heterodimer
